Organism: Pontibacterium sinense. Proteins placed by automatic annotation (unreviewed entries).

Sub-pathway: UDP from UMP (UMPK route)
Step 1 of 1: UMP kinase (EC 2.7.4.22). Genes: pyrH (IOQ59_02090, A0A8J7K8U9)
  UMP + ATP = UDP + ADP [RHEA:24400]

Sub-pathway: CTP from UDP
Step 2 of 2: CTP synthase (glutamine hydrolyzing) (EC 6.3.4.2). Genes: pyrG (IOQ59_02165, A0A8J7K8W4)
  UTP + L-glutamine + ATP + H2O = CTP + L-glutamate + ADP + phosphate + 2 H(+) [RHEA:26426]
  UTP + NH4(+) + ATP = CTP + ADP + phosphate + 2 H(+) [RHEA:16597]
  L-glutamine + H2O = L-glutamate + NH4(+) [RHEA:15889]

Pathway: CTP biosynthesis via de novo pathway (pyrimidine metabolism) in Pontibacterium sinense.
